Gut microbiome atlas model msp_0561: Pyrimidine metabolism
Organism: unclassified Lachnospiraceae (metagenomic species pangenome msp_0561)
48 reactions.
The model file names no subsystems; reactions are grouped by the subsystem or pathway that their identifiers have in BiGG, VMH, KEGG or MetaCyc, so a group may be only a fragment of its pathway.

reaction | equation | compartment | EC | gene rule | PMID
UDPglucose pyrophosphohydrolase | H2O + UDP-glucose => Glucose-1-phosphate + UMP | cytosol | 3.6.1.8, 3.6.1.9, 3.6.1.45 | - | -
ATP:nucleoside-phosphate phosphotransferase | ATP + UMP <=> ADP + UDP | cytosol | 2.7.4.4, 2.7.4.14, 2.7.4.22, 2.7.4.- | - | -
Uridine 5'-monophosphate phosphohydrolase | H2O + UMP => Phosphate + H+ + Uridine | cytosol | 3.1.3.5, 3.1.3.5 | - | -
ATP:uridine 5'-phosphotransferase | ATP + Uridine => ADP + UMP | cytosol | 2.7.1.48 | - | -
Orotidine-5'-phosphate carboxy-lyase | H+ + Orotidylic acid <=> CO2 + UMP | cytosol | 4.1.1.23 | - | -
UTP:uridine 5'-phosphotransferase | UTP + Uridine => UDP + UMP | cytosol | 2.7.1.48 | - | -
GTP:uridine 5'-phosphotransferase | GTP + Uridine => GDP + UMP | cytosol | 2.7.1.48 | - | -
ITP:uridine 5'-phosphotransferase | ITP + Uridine => IDP + UMP | cytosol | 2.7.1.48 | - | -
Uridine:orthophosphate ribosyltransferase | Phosphate + H+ + Uridine <=> Uracil + Ribose 1-phosphate | cytosol | 2.4.2.2, 2.4.2.3 | - | -
UMP:pyrophosphate phosphoribosyltransferase | Uracil + PRPP => PPi + UMP | cytosol | 2.4.2.9 | - | -
deoxyuridine:orthophosphate 2-deoxy-D-ribosyltransferase | Phosphate + H+ + Deoxyuridine <=> Uracil + deoxyribose-1-phosphate | cytosol | 2.4.2.1, 2.4.2.4, 2.4.2.23, 2.4.2.2 | - | -
Thymidine:orthophosphate deoxyribosyltransferase | Phosphate + H+ + Thymidine <=> Thymine + deoxyribose-1-phosphate | cytosol | 2.4.2.4 | - | -
Cytidine:orthophosphate alpha-D-ribosyltransferase | Phosphate + H+ + Cytidine <=> Cytosine + Ribose 1-phosphate | cytosol | 2.4.2.2 | - | -
Cytidine-5'-monophosphate phosphoribo(deoxyribo)hydrolase | H2O + CMP <=> ribose-5-phosphate + Cytosine | cytosol | 3.2.2.10 | - | -
dGTP:uridine 5'-phosphotransferase | dGTP + Uridine => UMP + dGDP | cytosol | 2.7.1.48 | - | -
dUTP:uridine 5'-phosphotransferase | Uridine + dUTP => UMP + dUDP | cytosol | 2.7.1.48 | - | -
ATP:dTMP phosphotransferase | ATP + dUMP <=> ADP + dUDP | cytosol | 2.7.4.4, 2.7.4.9 | - | -
Cytidine-5'-monophosphate phosphohydrolase | H2O + CMP => Phosphate + H+ + Cytidine | cytosol | 3.1.3.5, 3.1.3.5 | - | -
ATP:cytidine 5'-phosphotransferase | ATP + Cytidine => ADP + CMP | cytosol | 2.7.1.48 | - | -
UTP:cytidine 5'-phosphotransferase | UTP + Cytidine => UDP + CMP | cytosol | 2.7.1.48 | - | -
GTP:cytidine 5'-phosphotransferase | GTP + Cytidine => GDP + CMP | cytosol | 2.7.1.48 | - | -
ITP:cytidine 5'-phosphotransferase | ITP + Cytidine => CMP + IDP | cytosol | 2.7.1.48 | - | -
Cytidine aminohydrolase | H2O + H+ + Cytidine => NH3 + Uridine | cytosol | 3.5.4.5 | - | -
dGTP:cytidine 5'-phosphotransferase | dGTP + Cytidine => CMP + dGDP | cytosol | 2.7.1.48 | - | -
dUTP:cytidine 5'-phosphotransferase | dUTP + Cytidine => CMP + dUDP | cytosol | 2.7.1.48 | - | -
ATP:CMP phosphotransferase | ATP + CMP <=> ADP + CDP | cytosol | 2.7.4.14 | - | -
Carbon-dioxide:L-glutamine amido-ligase (ADP-forming, | H2O + 2 ATP + L-Glutamine + H2CO3 => 2 ADP + Phosphate + L-Glutamate + H+ + Carbamoylphosphate | cytosol | 6.3.5.5 | - | -
Carbamoyl-phosphate:L-aspartate carbamoyltransferase | L-Aspartate + Carbamoylphosphate => Phosphate + 2 H+ + N-Carbamoyl-L-aspartate | cytosol | 2.1.3.2 | - | -
(S)-Dihydroorotate amidohydrolase | H2O + S-Dihydroorotate <=> H+ + N-Carbamoyl-L-aspartate | cytosol | 3.5.2.3 | - | -
P1,P4-Bis(5'-nucleosyl)-tetraphosphate nucleotidohydrolase | H2O + UppppU => UTP + UMP | cytosol | 3.6.1.17 | - | -
UTP:ammonia ligase(ADP-forming) | ATP + NH3 + UTP <=> ADP + Phosphate + CTP + 2 H+ | cytosol | 6.3.4.2 | - | -
CTP pyrophosphohydrolase | H2O + CTP => PPi + CMP | cytosol | 3.6.1.8 | - | -
UTP:ammonia ligase(ADP-forming) | H2O + ATP + L-Glutamine + UTP => ADP + Phosphate + L-Glutamate + CTP + 2 H+ | cytosol | 6.3.4.2 | - | -
Uridine triphosphate pyrophosphohydrolase | H2O + UTP => PPi + UMP | cytosol | 3.6.1.8, 3.6.1.19 | - | -
Ribonucleotide reductase: UTP | UTP + trdrd => H2O + dUTP + trdox | cytosol | 1.17.4.2 | - | -
dUTP nucleotidohydrolase | H2O + dUTP => PPi + dUMP | cytosol | 3.6.1.19, 3.6.1.23 | - | -
5'-nucleotidase (dUMP) | H2O + dUMP => Phosphate + H+ + Deoxyuridine | cytosol | 3.1.3.5, 3.1.3.5 | - | -
ATP:deoxyuridine 5'-phosphotransferase | ATP + Deoxyuridine => ADP + dUMP | cytosol | 2.7.1.21 | - | -
ATP:dTMP phosphotransferase | ATP + dTMP <=> ADP + dTDP | cytosol | 2.7.4.12, 2.7.4.9 | - | -
5,6-Dihydrouracil amidohydrolase | H2O + Hydrouracil => H+ + 3-Ureidopropanoate | cytosol | 3.5.2.2 | - | -
N-Carbamoyl-beta-alanine amidohydrolase | H2O + 2 H+ + 3-Ureidopropanoate => CO2 + NH3 + beta-Alanine | cytosol | 3.5.1.6 | - | -
Deoxycytidine aminohydrolase | H2O + H+ + Deoxycytidine => NH3 + Deoxyuridine | cytosol | 3.5.4.14, 3.5.4.5 | - | -
5,6-Dihydrothymine amidohydrolase | H2O + Dihydrothymine => H+ + 3-Ureidoisobutyrate | cytosol | 3.5.2.2 | - | -
3-Ureidoisobutyrate amidohydrolase | H2O + 2 H+ + 3-Ureidoisobutyrate => CO2 + NH3 + 3-Aminoisobutanoate | cytosol | 3.5.1.6 | - | -
TRDR | NADP + trdrd => NADPH + H+ + trdox | cytosol | 1.6.4.5, 1.8.1.9 | - | -
(S)-Dihydroorotate:oxygen oxidoreductase | O2 + S-Dihydroorotate => H2O2 + Orotate | cytosol | 1.3.3.1, 1.3.99.11 | - | -
(S)-Dihydroorotate:(acceptor) oxidoreductase | NADH + H+ + Orotate => NAD + S-Dihydroorotate | cytosol | 1.3.1.14, 1.3.99.11, 1.3.3.2 | - | -
Orotidine-5'-phosphate:pyrophosphate phosphoribosyltransferase | PRPP + Orotate => PPi + Orotidylic acid | cytosol | 2.4.2.10 | - | -